Organism: Oryza sativa Kitaake
Source: MapMan bin assignment (PLAZA 5.0)

Genes assigned to this bin (1):
- OsKitaake03g283300

MapMan bin: Protein homeostasis > ubiquitin-proteasome system > ubiquitin-fold protein conjugation > ubiquitin conjugation (ubiquitylation) > ubiquitin-ligase E3 activities > RING-domain E3 ligase activities > E3 ubiquitin ligase (BRG)
Identifier: 19.2.2.1.4.3.11
Parent bin: Protein homeostasis > ubiquitin-proteasome system > ubiquitin-fold protein conjugation > ubiquitin conjugation (ubiquitylation) > ubiquitin-ligase E3 activities > RING-domain E3 ligase activities
